Glutathione biosynthesis in Neorhizobium lilium

Class: Sulfur metabolism. Proteins placed by automatic annotation (unreviewed entries).

Sub-pathway: glutathione from L-cysteine and L-glutamate
Step 2 of 2: glutathione synthase (EC 6.3.2.3). Genes: gshB (EPK99_13950, A0A3S3SX12)
  gamma-L-glutamyl-L-cysteine + glycine + ATP = glutathione + ADP + phosphate + H(+) [RHEA:13557]
